Organism: Oryza sativa Kitaake
Source: MapMan bin assignment (PLAZA 5.0)

Genes assigned to this bin (1):
- OsKitaake05g060000

MapMan bin: Protein biosynthesis > organelle machinery > plastidial ribosome > small ribosomal subunit proteome > component psPSRP4
Identifier: 17.7.2.2.24
Parent bin: Protein biosynthesis > organelle machinery > plastidial ribosome > small ribosomal subunit proteome
